A KEGG organism pathway
Organism: Beggiatoa leptomitoformis (Prokaryotes > Bacteria > other Gammaproteobacteria > Beggiatoa)
Genes are placed on KEGG's reference pathway by orthology. The organism may not use every step.

## Reaction sequence 1
1) Acetyl-CoA + Oxaloacetate <=> Citrate. Citrate + CoA <=> Acetyl-CoA + H2O + Oxaloacetate (R00351, EC 2.3.3.1, 2.3.3.5). Catalysed by citrate synthase: AL038_13740; 2-methylcitrate synthase: prpC (AL038_18035).
2) Citrate <=> Isocitrate. Citrate <=> cis-Aconitate + H2O (R01325, EC 4.2.1.3). Catalysed by aconitate hydratase 2 / 2-methylisocitrate dehydratase: acnB (AL038_04950). Then: Isocitrate <=> cis-Aconitate + H2O (R01900, EC 4.2.1.3). Catalysed by aconitate hydratase 2 / 2-methylisocitrate dehydratase: acnB. Alternatively: Citrate <=> Isocitrate (R01324, EC 4.2.1.3). Catalysed by aconitate hydratase 2 / 2-methylisocitrate dehydratase: acnB.
3) Isocitrate => 2-Oxoglutarate. Isocitrate + NADP+ <=> Oxalosuccinate + NADPH + H+ (R01899, EC 1.1.1.42). Catalysed by isocitrate dehydrogenase: icd (AL038_06875). Then: Oxalosuccinate <=> 2-Oxoglutarate + CO2 (R00268, EC 1.1.1.42). Catalysed by isocitrate dehydrogenase: icd. Alternatively: Isocitrate + NADP+ <=> 2-Oxoglutarate + CO2 + NADPH + H+ (R00267, EC 1.1.1.42). Catalysed by isocitrate dehydrogenase: icd.
4) 2-Oxoglutarate + Enzyme N6-(lipoyl)lysine => [Dihydrolipoyllysine-residue succinyltransferase] S-succinyldihydrolipoyllysine. 2-Oxoglutarate + Thiamin diphosphate <=> 3-Carboxy-1-hydroxypropyl-ThPP + CO2 (R00621, EC 1.2.4.2). Catalysed by 2-oxoglutarate dehydrogenase E1 component: AL038_03320. Then: 3-Carboxy-1-hydroxypropyl-ThPP + Enzyme N6-(lipoyl)lysine <=> [Dihydrolipoyllysine-residue succinyltransferase] S-succinyldihydrolipoyllysine + Thiamin diphosphate (R03316, EC 1.2.4.2). Catalysed by 2-oxoglutarate dehydrogenase E1 component: AL038_03320. Alternatively: 2-Oxoglutarate + Enzyme N6-(lipoyl)lysine <=> [Dihydrolipoyllysine-residue succinyltransferase] S-succinyldihydrolipoyllysine + CO2 (R01700, EC 1.2.4.2). Catalysed by 2-oxoglutarate dehydrogenase E1 component: AL038_03320.
5) [Dihydrolipoyllysine-residue succinyltransferase] S-succinyldihydrolipoyllysine <=> Succinyl-CoA + Enzyme N6-(dihydrolipoyl)lysine. Succinyl-CoA + Enzyme N6-(dihydrolipoyl)lysine <=> CoA + [Dihydrolipoyllysine-residue succinyltransferase] S-succinyldihydrolipoyllysine (R02570, EC 2.3.1.61). Catalysed by 2-oxoglutarate dehydrogenase E2 component (dihydrolipoamide succinyltransferase): odhB (AL038_03315).
6) Enzyme N6-(dihydrolipoyl)lysine <=> Enzyme N6-(lipoyl)lysine. Enzyme N6-(dihydrolipoyl)lysine + NAD+ <=> Enzyme N6-(lipoyl)lysine + NADH + H+ (R07618, EC 1.8.1.4). Catalysed by dihydrolipoyl dehydrogenase: lpdA (AL038_03310), lpdA (AL038_03490).
7) Succinyl-CoA <=> Succinate. ATP + Succinate + CoA <=> ADP + Orthophosphate + Succinyl-CoA (R00405, EC 6.2.1.5). Catalysed by succinyl-CoA synthetase alpha subunit: sucD (AL038_16370); succinyl-CoA synthetase beta subunit: sucC (AL038_16365).
8) Succinate <=> Fumarate. Quinone + Succinate <=> Hydroquinone + Fumarate (R02164, EC 1.3.5.1). Catalysed by succinate dehydrogenase flavoprotein subunit: AL038_05500; succinate dehydrogenase iron-sulfur subunit: sdhB (AL038_05495); succinate dehydrogenase cytochrome b subunit: sdhC (AL038_05510); succinate dehydrogenase membrane anchor subunit: sdhD (AL038_05505).
9) Fumarate <=> (S)-Malate. (S)-Malate <=> Fumarate + H2O (R01082, EC 4.2.1.2). Catalysed by fumarate hydratase, class I: AL038_09700.
10) (S)-Malate <=> Oxaloacetate. (S)-Malate + NAD+ <=> Oxaloacetate + NADH + H+ (R00342, EC 1.1.1.37). Catalysed by malate dehydrogenase: AL038_03325.

## Reaction sequence 2
1) Pyruvate + Thiamin diphosphate => 2-(alpha-Hydroxyethyl)thiamine diphosphate. Pyruvate + Thiamin diphosphate <=> 2-(alpha-Hydroxyethyl)thiamine diphosphate + CO2 (R00014, EC 1.2.4.1). Catalysed by pyruvate dehydrogenase E1 component: aceE (AL038_00885).
2) 2-(alpha-Hydroxyethyl)thiamine diphosphate + Enzyme N6-(lipoyl)lysine <=> [Dihydrolipoyllysine-residue acetyltransferase] S-acetyldihydrolipoyllysine + Thiamin diphosphate (R03270, EC 1.2.4.1). Catalysed by pyruvate dehydrogenase E1 component: aceE.
3) [Dihydrolipoyllysine-residue acetyltransferase] S-acetyldihydrolipoyllysine <=> Acetyl-CoA + Enzyme N6-(dihydrolipoyl)lysine. Acetyl-CoA + Enzyme N6-(dihydrolipoyl)lysine <=> CoA + [Dihydrolipoyllysine-residue acetyltransferase] S-acetyldihydrolipoyllysine (R02569, EC 2.3.1.12). Catalysed by pyruvate dehydrogenase E2 component (dihydrolipoyllysine-residue acetyltransferase): aceF (AL038_00880).
Alternative to steps 1-3: Pyruvate => Acetyl-CoA. Pyruvate + CoA + NAD+ <=> Acetyl-CoA + CO2 + NADH + H+ (R00209, EC 1.2.1.104). Catalysed by pyruvate dehydrogenase E1 component: aceE; dihydrolipoyl dehydrogenase: lpdA; pyruvate dehydrogenase E2 component (dihydrolipoyllysine-residue acetyltransferase): aceF.
4) Enzyme N6-(dihydrolipoyl)lysine <=> Enzyme N6-(lipoyl)lysine. Reaction R07618 (lpdA), as in step 6 of reaction sequence 1.

## Further reactions
Oxaloacetate => Phosphoenolpyruvate. ATP + Oxaloacetate <=> ADP + Phosphoenolpyruvate + CO2 (R00341, EC 4.1.1.49). Catalysed by phosphoenolpyruvate carboxykinase (ATP): pckA (AL038_16550).

## Compounds on the reference map, across all species
Pyruvate; Acetyl-CoA; 2-Oxoglutarate; Oxaloacetate; Succinate; Thiamin diphosphate; Phosphoenolpyruvate; Succinyl-CoA; Fumarate; (S)-Malate; Citrate; Isocitrate; cis-Aconitate; 2-(alpha-Hydroxyethyl)thiamine diphosphate; Oxalosuccinate; 3-Carboxy-1-hydroxypropyl-ThPP; Enzyme N6-(lipoyl)lysine; Enzyme N6-(dihydrolipoyl)lysine; [Dihydrolipoyllysine-residue succinyltransferase] S-succinyldihydrolipoyllysine; [Dihydrolipoyllysine-residue acetyltransferase] S-acetyldihydrolipoyllysine

The pathway described above: Citrate cycle (TCA cycle) - Beggiatoa leptomitoformis
KEGG pathway blep00020
Class: Metabolism > Carbohydrate metabolism

The citrate cycle (TCA cycle, Krebs cycle) is an important aerobic pathway for the final steps of the oxidation of carbohydrates and fatty acids. The cycle starts with acetyl-CoA, the activated form of acetate, derived from glycolysis and pyruvate oxidation for carbohydrates and from beta oxidation of fatty acids. The two-carbon acetyl group in acetyl-CoA is transferred to the four-carbon compound of oxaloacetate to form the six-carbon compound of citrate. In a series of reactions two carbons in citrate are oxidized to CO2 and the reaction pathway supplies NADH for use in the oxidative phosphorylation and other metabolic processes. The pathway also supplies important precursor metabolites including 2-oxoglutarate. At the end of the cycle the remaining four-carbon part is transformed back to oxaloacetate. According to the genome sequence data, many organisms seem to lack genes for the full cycle, but contain genes for specific segments.

## Modules complete in this genome
Citrate cycle, first carbon oxidation, oxaloacetate => 2-oxoglutarate (M00010)
Citrate cycle, second carbon oxidation, 2-oxoglutarate => oxaloacetate (M00011)
Citrate cycle (TCA cycle, Krebs cycle) (M00009)
Pyruvate oxidation, pyruvate => acetyl-CoA (M00307)
Methylcitrate cycle (M00982)

## Related pathways
Glycolysis / Gluconeogenesis; Ascorbate and aldarate metabolism; Fatty acid biosynthesis; Fatty acid degradation; Oxidative phosphorylation; Arginine biosynthesis; Alanine, aspartate and glutamate metabolism; Valine, leucine and isoleucine degradation; Tyrosine metabolism; D-Amino acid metabolism; Glyoxylate and dicarboxylate metabolism
